Myo-inositol biosynthesis in Coffea canephora

Class: Polyol metabolism. Proteins placed by automatic annotation (unreviewed entries).

Sub-pathway: myo-inositol from D-glucose 6-phosphate
Step 1 of 2: inositol-3-phosphate synthase (EC 5.5.1.4). Genes: GSCOC_T00036464001 (A0A068TYS6)
  D-glucose 6-phosphate = 1D-myo-inositol 3-phosphate [RHEA:10716]
Step 2 of 2: inositol-phosphate phosphatase (EC 3.1.3.25). Genes: GSCOC_T00017906001 (A0A068U7J6), GSCOC_T00017911001 (A0A068U7K2), GSCOC_T00033341001 (A0A068URU4)
  a myo-inositol phosphate + H2O = myo-inositol + phosphate [RHEA:24056]
